Organism: Aegilops tauschii
Source: MapMan bin assignment (PLAZA 5.0)

Genes assigned to this bin (2):
- AET2Gv20128100
- AET7Gv20480200

MapMan bin: Chromatin organisation > histone chaperone activities > FACT histone chaperone complex > component SPT16
Identifier: 12.2.2.1
Parent bin: Chromatin organisation > histone chaperone activities > FACT histone chaperone complex
